# Polyketide sugar unit biosynthesis - Pedobacter sp. KBS0701
KEGG pathway pek00523
Organism: Pedobacter sp. KBS0701 (Prokaryotes > Bacteria > Bacteroidota > Pedobacter)
Derived from the reference map by orthology, which does not show that the pathway is active here.
Class: Metabolism > Metabolism of terpenoids and polyketides

[dTDP-L-Rha biosynthesis, Glc-1P => dTDP-L-Rha (module M00793, complete in this genome)]
1. D-Glucose 1-phosphate => dTDP-glucose. dTTP + D-Glucose 1-phosphate <=> Diphosphate + dTDP-glucose (R02328, EC 2.7.7.24). Catalysed by glucose-1-phosphate thymidylyltransferase: rfbA (FFJ24_019995).
2. dTDP-glucose => dTDP-4-oxo-6-deoxy-D-glucose. dTDP-glucose <=> dTDP-4-oxo-6-deoxy-D-glucose + H2O (R06513, EC 4.2.1.46). Catalysed by dTDP-glucose 4,6-dehydratase: rfbB (FFJ24_020010), FFJ24_025865.
3. dTDP-4-oxo-6-deoxy-D-glucose <=> dTDP-4-dehydro-beta-L-rhamnose (R06514, EC 5.1.3.13). Catalysed by dTDP-4-dehydrorhamnose 3,5-epimerase: rfbC (FFJ24_020005).
4. dTDP-4-dehydro-beta-L-rhamnose => dTDP-L-rhamnose. dTDP-L-rhamnose + NADP+ <=> dTDP-4-dehydro-beta-L-rhamnose + NADPH + H+ (R02777, EC 1.1.1.133). Catalysed by dTDP-4-dehydrorhamnose reductase: FFJ24_016495, rfbD (FFJ24_020000).

[Modules complete in this genome]
  dTDP-L-Rha biosynthesis, Glc-1P => dTDP-L-Rha (M00793)
